Glycerol degradation via glycerol kinase pathway in Phoenix dactylifera

Class: Polyol metabolism. Proteins placed by automatic annotation (unreviewed entries).

Sub-pathway: sn-glycerol 3-phosphate from glycerol
Step 1 of 1: glycerol kinase (EC 2.7.1.30). Genes: LOC103698889 (A0A8B9AQJ4)
  glycerol + ATP = sn-glycerol 3-phosphate + ADP + H(+) [RHEA:21644]
